Vitamin E Deficiency
Mus musculus, Rat Genome Database disease ontology annotations

A nutritional condition produced by a deficiency of VITAMIN E in the diet, characterized by posterior column and spinocerebellar tract abnormalities, areflexia, ophthalmoplegia, and disturbances of gait, proprioception, and vibration. In premature infants vitamin E deficiency is associated with hemolytic anemia, thrombocytosis, edema, intraventricular hemorrhage, and increasing risk of retrolental fibroplasia and bronchopulmonary dysplasia. An apparent inborn error of vitamin E metabolism, named familial isolated vitamin E deficiency, has recently been identified. (Cecil Textbook of Medicine, 19th ed, p1181)

Identifier: DOID:9006575
Synonyms: Vitamin E Deficiencies
Parent terms: is a Avitaminosis
Child terms with annotated genes: familial isolated deficiency of vitamin E (4)
Evidence codes: ISO sequence orthology

Genes annotated directly (4):
- Cyp1a2 (cytochrome P450, family 1, subfamily a, polypeptide 2): treatment, ISO PMID:16520233
- Nsf (N-ethylmaleimide sensitive fusion protein): ISO PMID:23995663
- Slc4a1 (solute carrier family 4 (anion exchanger), member 1): ISO PMID:3458208
- Ttpa (tocopherol (alpha) transfer protein): ISO from CTD PMID:11095717

Further genes annotated to more specific terms (3):
Apoa1, Apob, Hlcs
